Alanine, aspartate and glutamate metabolism - Parelusimicrobium proximum
KEGG pathway pprx00250
Organism: Parelusimicrobium proximum (Prokaryotes > Bacteria > Elusimicrobiota > Parelusimicrobium)
Derived from the reference map by orthology, which does not show that the pathway is active here.
Only part of this genome's gene assignments is listed here.
Class: Metabolism > Amino acid metabolism

Reactions
L-Glutamine => D-Glucosamine 6-phosphate. L-Glutamine + D-Fructose 6-phosphate <=> L-Glutamate + D-Glucosamine 6-phosphate (R00768, EC 2.6.1.16). Catalysed by glutamine---fructose-6-phosphate transaminase (isomerizing): Dip518_001478.
L-Aspartate => N6-(1,2-Dicarboxyethyl)-AMP. GTP + IMP + L-Aspartate <=> GDP + Orthophosphate + N6-(1,2-Dicarboxyethyl)-AMP (R01135, EC 6.3.4.4). Catalysed by adenylosuccinate synthase: Dip518_001327.
